One subsystem of 16bestgem Saccharina latissima FEMALE, a genome-scale metabolic model of Saccharina latissima: 4 reactions and 11 genes.

- 2 ATP + L-glutamine + hydrogencarbonate + H2O -> L-glutamate + carbamoyl phosphate + 2 ADP + phosphate + 2 H+ in the cytosol. Carbon-dioxide:L-glutamine amido-ligase (ADP-forming,, encoded by (S_latissima_F_contig63_14109_1) or (S_latissima_F_contig29_9006_1) or (S_latissima_F_contig376_10699_1) or (S_latissima_F_contig1002_50_1) or (S_latissima_F_contig645_14241_1) or (S_latissima_F_contig3282_9908_1) or (S_latissima_F_contig29_9005_1) or (S_latissima_F_contig29_9006_1 and S_latissima_F_contig29_9005_1).
- L-ornithine + carbamoyl phosphate <-> H+ + L-citrulline + phosphate in the cytosol. Carbamoyl-phosphate:L-ornithine carbamoyltransferase, encoded by (S_latissima_F_contig531_13078_1) or (S_latissima_F_contig2032_6128_1).
- L-aspartate + L-citrulline + ATP -> H+ + L-arginino-succinate + diphosphate + AMP in the cytosol. L-Citrulline:L-aspartate ligase (AMP-forming), encoded by S_latissima_F_contig1045_403_1.
- L-arginino-succinate <-> L-arginine + fumarate in the cytosol. N-(L-Argininosuccinate) arginie-lyase, encoded by S_latissima_F_contig1635_4286_1.

Subsystem: L-arginine biosynthesis IV (archaebacteria)